L-homocysteine biosynthesis in Pseudomonas kuykendallii

Class: Amino-acid biosynthesis. Proteins placed by automatic annotation (unreviewed entries).

Sub-pathway: L-homocysteine from S-adenosyl-L-homocysteine
Step 1 of 1: adenosylhomocysteinase (EC 3.13.2.1). Genes: ahcY (SAMN05216287_0304, A0A1H2RCN9)
  S-adenosyl-L-homocysteine + H2O = L-homocysteine + adenosine [RHEA:21708]
